Exopolysaccharide biosynthesis - Sphingomonas alpina
KEGG pathway spap00543
Organism: Sphingomonas alpina (Prokaryotes > Bacteria > Alphaproteobacteria > Sphingomonas)
The steps and any description are KEGG's general ones. This genome's genes are matched to them by orthology.
Class: Metabolism > Glycan biosynthesis and metabolism

[Genes]
* H3Z74_11940: MBOAT family protein [K19294]
* H3Z74_12735: MBOAT family protein [K19294]
* H3Z74_03900: serine acetyltransferase [K00640; EC 2.3.1.30]
* H3Z74_04260: serine acetyltransferase [K00640; EC 2.3.1.30]
* H3Z74_08335: serine acetyltransferase [K00640; EC 2.3.1.30]
